Betaine biosynthesis via choline pathway in Falsigemmobacter faecalis

Class: Amine and polyamine biosynthesis. Proteins placed by automatic annotation (unreviewed entries).

Other members. Genes: betI (EG244_08315, A0A3P3DMI9)
